L-phenylalanine degradation in Hymenobacter jeollabukensis

Class: Amino-acid degradation. Proteins placed by automatic annotation (unreviewed entries).

Sub-pathway: acetoacetate and fumarate from L-phenylalanine
Step 1 of 6: phenylalanine 4-monooxygenase (EC 1.14.16.1). Genes: phhA (FDY95_16535, A0A5R8WNQ8)
  (6R)-L-erythro-5,6,7,8-tetrahydrobiopterin + L-phenylalanine + O2 = (4aS,6R)-4a-hydroxy-L-erythro-5,6,7,8-tetrahydrobiopterin + L-tyrosine [RHEA:20273]

Not placed at a step:
Other members. Genes: fahA (FDY95_00990, A0A5R8WVQ1)
